KAT8: predicted functional interactions
Reactome functional interaction network. Organism: Homo sapiens.

KAT8 has a predicted functional interaction (classifier score) with ASF1A (0.92), ASH2L (0.97), ATM (0.89), BAZ1B (0.91), BPTF (0.90), BRPF1 (0.92), CXXC1 (0.89), DMAP1 (0.92), ELF2 (0.91), H3-3A (0.89), H3C1 (0.89), ING4 (0.92), ING5 (0.92), KAT5 (0.89), KAT6A (0.91), KAT6B (0.91), KAT7 (0.95), KDM5C (0.92), KDM6A (0.89), KMT2B (0.91), MORF4L1 (0.89), MSL3B (0.96), RBBP5 (0.89), RNF2 (0.91), SETD1A (0.90), SETD1B (0.96), SIRT1 (0.94), SMARCA1 (0.90), SMARCC2 (0.92), SRCAP (0.92), TADA2A (0.92), TADA3 (0.96), TAF6L (0.92), TP53BP1 (0.89), YEATS2 (0.91), YEATS4 (0.92).